Carbohydrate-active enzymes of one genome, by CAZy family (locus or protein name [GenBank protein]).
Glycoside Hydrolases (GH) in 5 proteins; GlycosylTransferases (GT) in 29 proteins; Carbohydrate Esterases (CE) in 1 proteins

GH3
  B5L73_03380 [ARJ47844.1]
GH23
  B5L73_03795 [ARJ47920.1]
GH103
  B5L73_03500 [ARJ47865.1]
GHnc
  B5L73_06095 [ARJ48345.1]
  B5L73_00595 [ARJ47329.1]
GT2
  B5L73_01640 [ARJ47521.1]
  B5L73_01735 [ARJ47538.1]
  B5L73_04500 [ARJ48051.1]
  B5L73_01595 [ARJ47512.1]
  B5L73_01655 [ARJ47524.1]
  B5L73_00930 [ARJ47388.1]
  B5L73_03590 [ARJ48431.1]
  B5L73_01635 [ARJ47520.1]
  B5L73_01650 [ARJ47523.1]
  B5L73_02030 [ARJ47592.1]
  B5L73_04485 [ARJ48048.1]
  B5L73_04185 [ARJ47991.1]
GT4
  B5L73_04410 [ARJ48034.1]
  B5L73_00885 [ARJ47379.1]
  B5L73_04165 [ARJ47987.1]
  B5L73_01610 [ARJ47515.1]
  B5L73_03585 [ARJ47879.1]
GT9
  B5L73_04415 [ARJ48035.1]
  B5L73_06020 [ARJ48332.1]
GT17
  B5L73_00925 [ARJ47387.1]
  B5L73_06055 [ARJ48338.1]
GT19
  B5L73_03115 [ARJ47795.1]
GT28
  B5L73_05425 [ARJ48225.1]
GT30
  B5L73_05895 [ARJ48308.1]
GT51
  B5L73_04840 [ARJ48115.1]
GT111
  B5L73_00955 [ARJ47393.1]
GT119
  B5L73_05245 [ARJ48191.1]
  B5L73_05430 [ARJ48226.1]
GTnc
  B5L73_01570 [ARJ47507.1]
CE11
  B5L73_05395 [ARJ48219.1]

Together, these records describe Candidatus Pelagibacter sp. RS39.